Lipoprotein biosynthesis (diacylglyceryl transfer) in Micromonospora echinaurantiaca

Class: Protein modification. Proteins placed by automatic annotation (unreviewed entries).

Member: phosphatidylglycerol--prolipoprotein diacylglyceryl transferase (EC 2.5.1.145). Genes: lgt (GA0070609_1146, A0A1C5H8D0)
  L-cysteinyl-[prolipoprotein] + a 1,2-diacyl-sn-glycero-3-phospho-(1'-sn-glycerol) = an S-1,2-diacyl-sn-glyceryl-L-cysteinyl-[prolipoprotein] + sn-glycerol 1-phosphate + H(+) [RHEA:56712]
